28045.6 (emmamglass/ProbioticsAndWomensHealth): genome-scale metabolic model of Mycobacterium celatum
File 28045.6.sbml in the GitHub repository emmamglass/ProbioticsAndWomensHealth.

The model has 1477 reactions, 1628 metabolites and 1723 genes. Metabolites by compartment: cytosol 1583, extracellular 45.
The model file names no subsystems; reactions are grouped by the subsystem or pathway that their identifiers have in BiGG, VMH, KEGG or MetaCyc, so a group may be only a fragment of its pathway.

Subsystems (reactions, genes):
- Reactions with no subsystem: 106, 212
- Purine metabolism: 82, 120
- Porphyrin and chlorophyll metabolism: 47, 66
- Pyrimidine metabolism: 46, 63
- Exchange and demand reactions: 46, 0
- Fatty acid biosynthesis: 43, 81
- Transport: 39, 0
- Phenylalanine metabolism: 32, 96
- Arginine and proline metabolism: 32, 60
- Glycine, serine and threonine metabolism: 30, 48
- Cysteine and methionine metabolism: 29, 32
- Metabolism of xenobiotics by cytochrome P450: 29, 18
- Glycolysis / Gluconeogenesis: 27, 80
- Alanine, aspartate and glutamate metabolism: 23, 36
- Ubiquinone and other terpenoid-quinone biosynthesis: 22, 61
- Tyrosine metabolism: 22, 22
- Valine, leucine and isoleucine degradation: 21, 113
- Fatty acid elongation: 21, 60
- Glycerophospholipid metabolism: 19, 21
- Pentose phosphate pathway: 19, 26
- Nicotinate and nicotinamide metabolism: 18, 24
- Benzoate degradation: 17, 52
- Valine, leucine and isoleucine biosynthesis: 17, 16
- Steroid hormone biosynthesis: 17, 14
- Phenylalanine, tyrosine and tryptophan biosynthesis: 17, 25
- Methane metabolism: 16, 42
- Pyruvate metabolism: 16, 39
- Starch and sucrose metabolism: 16, 26
- Fructose and mannose metabolism: 16, 23
- Tryptophan metabolism: 15, 34
- One carbon pool by folate: 15, 12
- Terpenoid backbone biosynthesis: 14, 14
- Glyoxylate and dicarboxylate metabolism: 14, 36
- Histidine metabolism: 14, 36
- Biosynthesis of 12-, 14- and 16-membered macrolides: 14, 7
- Pantothenate and CoA biosynthesis: 13, 23
- Folate biosynthesis: 13, 15
- Citrate cycle (TCA cycle): 13, 24
- Chlorocyclohexane and chlorobenzene degradation: 13, 11
- Fatty Acid Degradation: 12, 128
- Steroid biosynthesis: 12, 3
- Glutathione metabolism: 12, 15
- Lysine biosynthesis: 12, 27
- Amino sugar and nucleotide sugar metabolism: 12, 17
- Limonene and pinene degradation: 10, 63
- Riboflavin metabolism: 10, 12
- Drug metabolism - other enzymes: 10, 11
- Streptomycin biosynthesis: 9, 15
- Vitamin B6 metabolism: 9, 8
- Sulfur metabolism: 9, 33
- Thiamine metabolism: 9, 11
- Galactose metabolism: 9, 19
- beta-Alanine metabolism: 8, 86
- Geraniol degradation: 8, 42
- Glycerolipid metabolism: 8, 49
- Pentose and glucuronate interconversions: 8, 22
- Chloroalkane and chloroalkene degradation: 8, 36
- Carotenoid biosynthesis: 8, 6
- Drug metabolism - cytochrome P450: 8, 20
- Steroid degradation: 7, 25
- Propanoate metabolism: 7, 11
- Selenocompound metabolism: 7, 26
- Butanoate metabolism: 7, 14
- alpha-Linolenic acid metabolism: 7, 8
- Fluorobenzoate degradation: 7, 5
- Caprolactam degradation: 6, 25
- Aminobenzoate degradation: 6, 15
- Biotin metabolism: 6, 9
- Taurine and hypotaurine metabolism: 6, 7
- Peptidoglycan biosynthesis: 6, 10
- Arachidonic acid metabolism: 6, 3
- Sesquiterpenoid and triterpenoid biosynthesis: 6, 3
- Glucosinolate biosynthesis: 6, 1
- Biosynthesis of unsaturated fatty acids: 5, 36
- Penicillin and cephalosporin biosynthesis: 5, 7
- Lysine degradation: 5, 13
- Lipopolysaccharide biosynthesis: 5, 5
- C5-Branched dibasic acid metabolism: 5, 9
- Polycyclic aromatic hydrocarbon degradation: 5, 7
- Nitrogen metabolism: 5, 18
- Toluene degradation: 5, 10
- Biosynthesis of type II polyketide products: 5, 4
- Naphthalene degradation: 5, 14
- Xylene degradation: 5, 3
- Primary bile acid biosynthesis: 5, 6
- Butirosin and neomycin biosynthesis: 4, 4
- Synthesis and degradation of ketone bodies: 4, 4
- D-Glutamine and D-glutamate metabolism: 4, 5
- Monoterpenoid biosynthesis: 4, 8
- Carbon fixation pathways in prokaryotes: 4, 7
- fatty acid beta-oxidation II (peroxisome): 3, 45
- Biosynthesis of ansamycins: 3, 6
- Styrene degradation: 3, 9
- Sphingolipid metabolism: 3, 5
- Ascorbate and aldarate metabolism: 3, 16
- Retinol metabolism: 3, 16
- Cyanoamino acid metabolism: 3, 5
- Inositol phosphate metabolism: 3, 4
- D-Alanine metabolism: 3, 5
- Carbon fixation in photosynthetic organisms: 3, 6
- Polyketide sugar unit biosynthesis: 3, 2
- phytyl diphosphate biosynthesis: 3, 1
- N-Glycan biosynthesis: 2, 6
- molybdenum cofactor biosynthesis: 2, 8
- D-Arginine and D-ornithine metabolism: 2, 8
- Phenylpropanoid biosynthesis: 2, 6
- Puromycin biosynthesis: 2, 2
- Biosynthesis of siderophore group nonribosomal peptides: 2, 3
- rebeccamycin biosynthesis: 2, 2
- Tetracycline biosynthesis: 2, 2
- Phosphonate and phosphinate metabolism: 2, 2
- Aminoacyl-tRNA biosynthesis: 2, 3
- Bisphenol degradation: 2, 3
- capsaicin biosynthesis: 2, 0
- unsaturated, even numbered fatty acid beta-oxidation: 1, 31
- methanol oxidation to carbon dioxide: 1, 2
- S-methyl-5'-thioadenosine degradation III: 1, 1
- pyruvate fermentation to acetate and lactate I: 1, 11
- superpathway of seleno-compound metabolism: 1, 2
- superpathway of cytosolic glycolysis (plants), pyruvate dehydrogenase and TCA cycle: 1, 9
- trehalose degradation I (low osmolarity): 1, 1
- beta-alanine biosynthesis II: 1, 5
- Ethylbenzene degradation: 1, 5
- Novobiocin biosynthesis: 1, 1
- acetyl-CoA fermentation to butanoate II: 1, 1
- Ether lipid metabolism: 1, 4
- Tropane, piperidine and pyridine alkaloid biosynthesis: 1, 2
- Clavulanic acid biosynthesis: 1, 1
- superpathway of (Kdo)2-lipid A biosynthesis: 1, 1
- citrate lyase activation: 1, 1
- L-lysine degradation VI: 1, 1
- cyanate degradation: 1, 2
- Lipoic acid metabolism: 1, 1
- phenazine-1-carboxylate biosynthesis: 1, 1
- base-degraded thiamine salvage: 1, 1
- gallate degradation II: 1, 2
- Dioxin degradation: 1, 1
- Nitrotoluene degradation: 1, 1
- Biosynthesis of vancomycin group antibiotics: 1, 1
- sulfide oxidation III (persulfide dioxygenase): 1, 1
- enterobacterial common antigen biosynthesis: 1, 1
- bile acid 7alpha-dehydroxylation: 1, 1
- Glycosphingolipid biosynthesis - ganglio series: 1, 1
- type IV lipoteichoic acid biosynthesis (S. pneumoniae): 1, 0
- superpathway of phospholipid biosynthesis I (bacteria): 1, 0
- iron reduction and absorption: 1, 0
- L-lysine biosynthesis I: 1, 0

Biomass reaction Biomass Reaction: 0.4 Protein biosynthesis + 0.15 RNA transcription + 0.05 DNA replication + 0.05 Lipid + 0.2 Cofactor Pool + 20 H2O + 20 ATP => Biomass + 20 ADP + 20 Phosphate